Base excision repair - Citrus x clementina (clementine)
KEGG pathway cic03410
Organism: Citrus x clementina (clementine) (Eukaryotes > Plants > Eudicots > Rue family)
The steps and any description are KEGG's general ones. This genome's genes are matched to them by orthology.
Class: Genetic Information Processing > Replication and repair

Genes
  CICLE_v10001657mg: hypothetical protein [K03660; EC 3.2.2.-, 4.2.99.18]
  CICLE_v10020813mg: hypothetical protein [K10773; EC 3.2.2.-, 4.2.99.18]
  CICLE_v10020816mg: hypothetical protein [K10773; EC 3.2.2.-, 4.2.99.18]
  CICLE_v10021561mg: hypothetical protein [K10773; EC 3.2.2.-, 4.2.99.18]
  CICLE_v10006661mg: hypothetical protein [K03648; EC 3.2.2.27]
  CICLE_v10015195mg: hypothetical protein [K03575; EC 3.2.2.31]
  CICLE_v10012466mg: hypothetical protein [K03652; EC 3.2.2.21]
  CICLE_v10028470mg: hypothetical protein [K10801; EC 3.2.2.-]
  CICLE_v100237411m: hypothetical protein [K08073; EC 3.1.3.32, 2.7.1.78]
  CICLE_v10014587mg: hypothetical protein [K10862; EC 3.1.4.-]
  CICLE_v10031184mg: hypothetical protein [K03512; EC 2.7.7.7, 4.2.99.-]
  CICLE_v10018683mg: hypothetical protein [K24070; EC 2.4.2.30]
  CICLE_v10019312mg: hypothetical protein [K10798; EC 2.4.2.-]
  CICLE_v10023303mg: hypothetical protein [K10798; EC 2.4.2.-]
  CICLE_v10027891mg: hypothetical protein [K10798; EC 2.4.2.-]
  CICLE_v10019560mg: hypothetical protein [K07759; EC 3.2.1.143]
  CICLE_v10011130mg: hypothetical protein [K10863; EC 3.6.1.70, 3.6.1.71, 3.6.1.72]
  CICLE_v10025766mg: hypothetical protein [K10803]
  CICLE_v10000086mg: hypothetical protein [K02327; EC 2.7.7.7]
  CICLE_v10012551mg: hypothetical protein [K02328]
  CICLE_v10019497mg: hypothetical protein [K03504]
  CICLE_v10033086mg: hypothetical protein [K03505]
  CICLE_v10027662mg: hypothetical protein [K02324; EC 2.7.7.7]
  CICLE_v10019690mg: hypothetical protein [K02325; EC 2.7.7.7]
  CICLE_v10029525mg: hypothetical protein [K02326; EC 2.7.7.7]
  CICLE_v10029070mg: hypothetical protein [K04802]
  CICLE_v10027762mg: hypothetical protein [K10754]
  CICLE_v10021080mg: hypothetical protein [K10755]
  CICLE_v10001485mg: hypothetical protein [K10755]
  CICLE_v10001597mg: hypothetical protein [K10756]
  CICLE_v10024044mg: hypothetical protein [K10756]
  CICLE_v10020854mg: hypothetical protein [K10756]
  CICLE_v10024944mg: hypothetical protein [K10756]
  CICLE_v10028527mg: hypothetical protein [K04799; EC 3.1.-.-]
  CICLE_v10027871mg: hypothetical protein [K10747; EC 6.5.1.1, 6.5.1.6, 6.5.1.7]
  CICLE_v10025737mg: hypothetical protein [K10563; EC 3.2.2.23, 4.2.99.18]
  CICLE_v10026218mg: hypothetical protein [K01247; EC 3.2.2.21]
  CICLE_v10001539mg: hypothetical protein [K01247; EC 3.2.2.21]
  CICLE_v10001864mg: hypothetical protein [K01246; EC 3.2.2.20]
  CICLE_v10032151mg: hypothetical protein [K01246; EC 3.2.2.20]
  CICLE_v10005040mg: hypothetical protein [K01246; EC 3.2.2.20]
  CICLE_v10015639mg: hypothetical protein [K01246; EC 3.2.2.20]
  CICLE_v10008612mg: hypothetical protein [K01246; EC 3.2.2.20]
  CICLE_v10005485mg: hypothetical protein [K01142; EC 3.1.11.2]
  CICLE_v10007282mg: hypothetical protein [K02335; EC 2.7.7.7]
